# RNA processing > RNA homeostasis > NGD No-Go Decay

Organism: Chenopodium quinoa
Source: MapMan bin assignment (MapMan store resource 546)

RNA processing > RNA homeostasis > NGD No-Go Decay > DOM34-HBS1 aberrant mRNA detection complex (7):
aur62000365-ra, aur62006711-ra, aur62006712-ra, aur62009047-ra, aur62020615-ra, aur62031139-ra, aur62036544-ra

RNA processing > RNA homeostasis > NGD No-Go Decay > Ribosome-associated Quality Control (RQC) complex (6):
- aur62039056-ra
- aur62030016-ra
- aur62002591-ra
- aur62025311-ra
- aur62028316-ra
- aur62010330-ra

RNA processing > RNA homeostasis > NGD No-Go Decay > peptidyl-tRNA hydrolase (VMS1) (2):
- aur62004233-ra
- aur62013615-ra

Identifier: 16.4.7
Parent bin: RNA processing > RNA homeostasis
Child terms with annotated genes: RNA processing > RNA homeostasis > NGD No-Go Decay > DOM34-HBS1 aberrant mRNA detection complex (7); RNA processing > RNA homeostasis > NGD No-Go Decay > Ribosome-associated Quality Control (RQC) complex (6); RNA processing > RNA homeostasis > NGD No-Go Decay > peptidyl-tRNA hydrolase (VMS1) (2)
